# Streptomycin biosynthesis - Sulfuricurvum kujiense
KEGG pathway sku00521
Organism: Sulfuricurvum kujiense (Prokaryotes > Bacteria > Campylobacterota > Sulfuricurvum)
The steps and any description are KEGG's general ones. This genome's genes are matched to them by orthology.
Only part of this genome's gene assignments is listed here.
Class: Metabolism > Biosynthesis of other secondary metabolites

Streptomycin is an aminocyclitol-aminoglycoside antibiotic produced by Streptomyces griseus. Streptomycin consists of aminocyclitol (streptidine), 6-deoxyhexose (streptose), and N-methyl-L-glucosamine moieties, which are formed by independent biosynthetic pathways. All of the moieties are derived from D-glucose. The streptidine moiety is synthesized via myo-inositol, which is then oxidized at C-1 and transaminated to give scyllo-inosamine. After phosphorylation, the compound is transamidinated by arginine. The same procedure is repeated at the C-3 position. The streptose moiety is made from D-glucose via a dTDP-glucose pathway. The exact biosynthetic route for the N-methyl-L-glucosamine moiety is unknown, though the biosynthetic gene cluster have been proposed.

## dTDP-L-Rha biosynthesis, Glc-1P => dTDP-L-Rha (module M00793, complete in this genome)
(1) D-Glucose 1-phosphate => dTDP-glucose. dTTP + D-Glucose 1-phosphate <=> Diphosphate + dTDP-glucose (R02328, EC 2.7.7.24). Catalysed by glucose-1-phosphate thymidylyltransferase: Sulku_2121.
(2) dTDP-glucose => dTDP-4-oxo-6-deoxy-D-glucose. dTDP-glucose <=> dTDP-4-oxo-6-deoxy-D-glucose + H2O (R06513, EC 4.2.1.46). Catalysed by dTDP-glucose 4,6-dehydratase: Sulku_2124.
(3) dTDP-4-oxo-6-deoxy-D-glucose <=> dTDP-4-dehydro-beta-L-rhamnose (R06514, EC 5.1.3.13). Catalysed by dTDP-4-dehydrorhamnose 3,5-epimerase: Sulku_2122, Sulku_2405.
(4) dTDP-4-dehydro-beta-L-rhamnose => dTDP-L-rhamnose. dTDP-L-rhamnose + NADP+ <=> dTDP-4-dehydro-beta-L-rhamnose + NADPH + H+ (R02777, EC 1.1.1.133). Catalysed by dTDP-4-dehydrorhamnose reductase: Sulku_2123.

## Further reactions
  D-Glucose 1-phosphate <=> D-Glucose 6-phosphate (R08639, EC 5.4.2.2). Catalysed by phosphomannomutase / phosphoglucomutase: Sulku_2078.
  1D-myo-Inositol 3-phosphate => myo-Inositol. 1D-myo-Inositol 3-phosphate + H2O <=> myo-Inositol + Orthophosphate (R01187, EC 3.1.3.25). Catalysed by myo-inositol-1(or 4)-monophosphatase: Sulku_1128.
  myo-Inositol => 2,4,6/3,5-Pentahydroxycyclohexanone. myo-Inositol + NAD+ <=> 2,4,6/3,5-Pentahydroxycyclohexanone + NADH + H+ (R01183, EC 1.1.1.18). Catalysed by myo-inositol 2-dehydrogenase / D-chiro-inositol 1-dehydrogenase: Sulku_0157.

## Modules complete in this genome
  dTDP-L-Rha biosynthesis, Glc-1P => dTDP-L-Rha (M00793)
